beta-Lactam resistance - Phaeobacter piscinae
KEGG pathway ppic01501
Organism: Phaeobacter piscinae (Prokaryotes > Bacteria > Alphaproteobacteria > Phaeobacter)
Genes are placed on KEGG's reference pathway by orthology. The organism may not use every step.
Class: Human Diseases > Drug resistance: antimicrobial

## Interactions and regulation (reference wiring, genes placed by orthology)
Key: -> activation, -| inhibition, => induced expression, =| repressed expression, --- binding, -+- dissociation, ..> indirect effect, -/- lost interaction, ... state change.
opmA -> beta-Lactam antibiotics
beta-Lactam antibiotics -| mrcA; mrdA; PhaeoP14_00871 [ftsI]; PhaeoP14_02190 [tolC]
beta-Lactam antibiotics -> dppA_2 group (dppA_2, gsiC1_2, dppC1, dppD_1, dppF_1) (indirect effect)
dppA_2 group -> PhaeoP14_01033 [nagZ] (indirect effect)
PhaeoP14_01033 [nagZ] -| PhaeoP14_00439 [blaI] (indirect effect)

## Genes
opmA (PhaeoP14_03135): porin [K08720]
PhaeoP14_01033: putative beta-hexosaminidase [K01207; EC 3.2.1.52]
dppA_2 (PhaeoP14_03027): periplasmic dipeptide transport protein precursor (dipeptide-binding protein) (DBP) [K15580]
gsiC1_2 (PhaeoP14_03028): glutathione transport system permease protein GsiC [K15581]
dppC1 (PhaeoP14_03029): dipeptide transport system permease protein DppC [K15582]
dppD_1 (PhaeoP14_03030): dipeptide transport ATP-binding protein DppD [K15583]
dppF_1 (PhaeoP14_03031): dipeptide transport ATP-binding protein DppF [K10823]
PhaeoP14_00439: putative transcriptional regulator [K02171]
PhaeoP14_02190: putative outer membrane efflux protein [K12340]
mrcA (PhaeoP14_01840): penicillin-binding protein 1A MrcA [K05366; EC 2.4.99.28, 3.4.16.4]
mrdA (PhaeoP14_02398): penicillin-binding protein 2 [K05515; EC 3.4.16.4]
PhaeoP14_00871: putative peptidoglycan synthetase [K03587; EC 3.4.16.4]
